L-lysine degradation via saccharopine pathway in Hymenobacter sediminicola

Class: Amino-acid degradation. Proteins placed by automatic annotation (unreviewed entries).

Sub-pathway: glutaryl-CoA from L-lysine
Step 6 of 6: dihydrolipoyllysine-residue succinyltransferase (EC 2.3.1.61). Genes: odhB (H4317_01910, A0A7G7W8B3)
  N(6)-[(R)-dihydrolipoyl]-L-lysyl-[protein] + succinyl-CoA = N(6)-[(R)-S(8)-succinyldihydrolipoyl]-L-lysyl-[protein] + CoA [RHEA:15213]
